Synthesis of IPs in the nucleus

Organism: Drosophila melanogaster
Source: Reactome R-DME-1855191; GO: inositol phosphate metabolic process (GO:0043647)

Inferred computationally, by protein orthology, from the curated human pathway; names of forms and residue numbers follow that pathway's proteins.

Evidence (PubMed): 17943301, 12027805, 17412958, 11331907, 20359876, 11502751, 12223481, 10827188, 16781889, 18355727, 16293229

Parent pathway: Inositol phosphate metabolism

Steps, following the curated links (steps without a link are placed after those that make their inputs):

Step 1. I(1,4,5)P3 is phosphorylated to I(1,3,4,5)P4 by IPMK in the nucleus
Reaction: IP3 + ATP => I(1,3,4,5)P4 + H+ + ADP
Location: nucleoplasm
Catalyst: Ipk2, inositol-1,4,5-trisphosphate 3-kinase activity (EC 2.7.1.127)
Where:
  IP3 = 1D-myo-inositol 1,4,5-trisphosphate(6-)
  I(1,3,4,5)P4 = 1D-myo-inositol 1,3,4,5-tetrakisphosphate(8-)
Evidence (PubMed): 12027805, 12223481, 16293229
Follows, from another pathway: I(1,4,5)P3 transports from the cytosol to the nucleus (in IP3 and IP4 transport between cytosol and nucleus)
Next: step 2

Step 2. I(1,3,4,5)P4 is phosphorylated to I(1,3,4,5,6)P5 by IPMK in the nucleus
Reaction: I(1,3,4,5)P4 + ATP => ADP + I(1,3,4,5,6)P5
Location: nucleoplasm
Catalyst: Ipk2, inositol-1,3,4,5-tetrakisphosphate 6-kinase activity (EC 2.7.1.151)
Where:
  I(1,3,4,5,6)P5 = myo-inositol 1,3,4,5,6-pentakisphosphate(10-)
Evidence (PubMed): 12027805, 16293229
Follows, from another pathway: I(1,3,4,5)P4 transports from the cytosol to the nucleus (in IP3 and IP4 transport between cytosol and nucleus)
Next: step 5
Leads on, in another pathway, to: I(1,3,4,5,6)P5 transports from the nucleus to the cytosol (in IPs transport between nucleus and cytosol)

Step 3. I(1,3,4,6)P4 is phosphorylated to I(1,3,4,5,6)P5 by IPMK in the nucleus
Reaction: I(1,3,4,6)P4 + ATP => H+ + ADP + I(1,3,4,5,6)P5
Location: nucleoplasm
Catalyst: Ipk2, inositol-1,3,4,6-tetrakisphosphate 5-kinase activity (EC 2.7.1.140, 2.7.1.151)
Where:
  I(1,3,4,6)P4 = myo-inositol 1,3,4,6-tetrakisphosphate(8-)
Evidence (PubMed): 12223481, 16293229
Follows, from another pathway: I(1,3,4,6)P4 transports from the cytosol to the nucleus (in IP3 and IP4 transport between cytosol and nucleus)
Next: step 5
Leads on, in another pathway, to: I(1,3,4,5,6)P5 transports from the nucleus to the cytosol (in IPs transport between nucleus and cytosol)

Step 4. I(1,4,5,6)P4 is phosphorylated to I(1,3,4,5,6)P5 by IPMK in the nucleus
Reaction: I(1,4,5,6)P4 + ATP => H+ + ADP + I(1,3,4,5,6)P5
Location: nucleoplasm
Catalyst: Ipk2, inositol-1,4,5,6-tetrakisphosphate 3-kinase activity (EC 2.7.1.151)
Where:
  I(1,4,5,6)P4 = 1D-myo-inositol 1,4,5,6-tetrakisphosphate(8-)
Evidence (PubMed): 12027805, 16293229
Next: step 5
Leads on, in another pathway, to: I(1,3,4,5,6)P5 transports from the nucleus to the cytosol (in IPs transport between nucleus and cytosol)

Step 5. I(1,3,4,5,6)P5 is phosphorylated to 5-PP-IP4 by IP6K1/2 in the nucleus
Reaction: I(1,3,4,5,6)P5 + ATP => ADP + 5-PP-IP4
Location: nucleoplasm
Catalyst: Ip6k, inositol-1,3,4,5,6-pentakisphosphate kinase activity (EC 2.7.4.21)
Where:
  5-PP-IP4 = 5-diphospho-1D-myo-inositol 1,3,4,6-tetrakisphosphate(11-)
Evidence (PubMed): 11502751, 10827188, 18355727
Next: step 6
Leads on, in another pathway, to: 5-PP-IP4 transports from the nucleus to the cytosol (in IPs transport between nucleus and cytosol)

Step 6. 5-PP-IP4 is phosphorylated to 1,5-(PP)2-IP3 by IP6K1/2 in the nucleus
Reaction: ATP + 5-PP-IP4 => ADP + 1,5-(PP)2-IP3
Location: nucleoplasm
Catalyst: Ip6k, diphosphoinositol tetrakisphosphate kinase activity (EC 2.7.1)
Where:
  1,5-(PP)2-IP3 = 1,5-bis(diphospho)-1D-myo-inositol 3,4,6-trisphosphate
Evidence (PubMed): 11502751, 10827188, 18355727

Step 7. IP6 is phosphorylated to 5-PP-IP5 by IP6K1/2 in the nucleus
Reaction: IP6 + ATP => ADP + 5-PP-IP5
Location: nucleoplasm
Catalyst: Ip6k, inositol hexakisphosphate kinase activity
Where:
  IP6 = myo-inositol hexakisphosphate(12-)
  5-PP-IP5 = 5-diphospho-1D-myo-inositol pentakisphosphate(13-)
Evidence (PubMed): 17412958, 11502751, 18355727
Follows, from another pathway: IP6 transports from the cytosol to the nucleus (in IP6 and IP7 transport between cytosol and nucleus)
Next: step 8
Leads on, in another pathway, to: 5-PP-IP5 transports from the nucleus to the cytosol (in IPs transport between nucleus and cytosol)

Step 8. 5-PP-IP5 is phosphorylated to 5-PPP-IP5 by IP6K1/2 in the nucleus
Reaction: ATP + 5-PP-IP5 => ADP + 5-PPP-IP5
Location: nucleoplasm
Catalyst: Ip6k, inositol 5-diphosphate pentakisphosphate 5-kinase activity (EC 2.7.1)
Where:
  5-PPP-IP5 = 5-triphospho-1D-myo-inositol 1,2,3,4,6-pentakisphosphate
Evidence (PubMed): 11502751, 18355727

Step 9. 1-PP-IP5 is phosphorylated to 1,5-(PP)2-IP4 by IP6K1/2 in the nucleus
Reaction: 1-PP-IP5 + H+ + ATP => 1,5-(PP)2-IP4 + ADP
Location: nucleoplasm
Catalyst: Ip6k, diphosphoinositol pentakisphosphate kinase activity
Where:
  1-PP-IP5 = 1-diphospho-1D-myo-inositol 2,3,4,5,6-pentakisphosphate(13-)
  1,5-(PP)2-IP4 = 1,5-bis(diphospho)-1D-myo-inositol 2,3,4,6-tetrakisphosphate(13-)
Evidence (PubMed): 17412958, 11502751
Follows, from another pathway: 1/3-PP-IP5 transports from the cytosol to the nucleus (in IP6 and IP7 transport between cytosol and nucleus)
Leads on, in another pathway, to: (PP)2-IP4 transports from the nucleus to the cytosol (in IPs transport between nucleus and cytosol)

Genes (2): Ip6k, Ipk2